# Cellular respiration > tricarboxylic acid cycle > succinate dehydrogenase complex > components > component SDH6

Organism: Zea mays
Source: MapMan bin assignment (MapMan store resource 537)

Genes assigned to this bin (2):
- LOC100501513 (putative Rickettsia surface antigen family protein)
- LOC100280345 (uncharacterized LOC100280345)

Identifier: 2.3.6.1.6
Parent bin: Cellular respiration > tricarboxylic acid cycle > succinate dehydrogenase complex > components
